Protein modification > glycosylation > N-linked glycosylation > DPMS dolichol-phosphate-mannose synthase complex > membrane-anchor component DPMS2
Triticum aestivum, MapMan bin assignment (PLAZA 5.0)

Identifier: 18.1.1.2.2
Parent bin: Protein modification > glycosylation > N-linked glycosylation > DPMS dolichol-phosphate-mannose synthase complex

Genes assigned to this bin (3):
- LOC123086871 (dolichol-phosphate mannose synthase subunit 2)
- LOC123091108 (dolichol-phosphate mannose synthase subunit 2)
- LOC123096110 (dolichol-phosphate mannose synthase subunit 2)
